A KEGG organism pathway
Organism: Arachnia rubra (Prokaryotes > Bacteria > Actinomycetota > Arachnia)
Derived from the reference map by orthology, which does not show that the pathway is active here.

Reactions:
Nicotinate D-ribonucleotide <=> Deamino-NAD+. ATP + Nicotinate D-ribonucleotide <=> Diphosphate + Deamino-NAD+ (R03005, EC 2.7.7.18). Catalysed by nicotinate-nucleotide adenylyltransferase: nadD (J5A65_06525).
Deamino-NAD+ => NAD+. ATP + Deamino-NAD+ + L-Glutamine + H2O <=> AMP + Diphosphate + NAD+ + L-Glutamate (R00257, EC 6.3.5.1). Catalysed by NAD+ synthase (glutamine-hydrolysing): J5A65_04830.
Succinate semialdehyde => Succinate. Succinate semialdehyde + NAD+ + H2O <=> Succinate + NADH + H+ (R00713, EC 1.2.1.16). Catalysed by succinate-semialdehyde dehydrogenase / glutarate-semialdehyde dehydrogenase: J5A65_07680.
Succinate semialdehyde => Succinate. Succinate semialdehyde + NADP+ + H2O <=> Succinate + NADPH + H+ (R00714, EC 1.2.1.16, 1.2.1.79). Catalysed by succinate-semialdehyde dehydrogenase / glutarate-semialdehyde dehydrogenase: J5A65_07680.
Nicotinate D-ribonucleotide <=> Nicotinate. Nicotinate D-ribonucleotide + Diphosphate + ADP + Orthophosphate <=> Nicotinate + 5-Phospho-alpha-D-ribose 1-diphosphate + ATP + H2O + H+ (R01724, EC 6.3.4.21). Catalysed by nicotinate phosphoribosyltransferase: J5A65_10165.
Nicotinate D-ribonucleotide => Nicotinate D-ribonucleoside. Nicotinate D-ribonucleotide + H2O <=> Nicotinate D-ribonucleoside + Orthophosphate (R03346, EC 3.1.3.5). Catalysed by 5'-nucleotidase: J5A65_02095, J5A65_06760; 5'-nucleotidase: J5A65_00130.
Nicotinate D-ribonucleoside <=> Nicotinate. Nicotinate D-ribonucleoside + Orthophosphate <=> Nicotinate + alpha-D-Ribose 1-phosphate + H+ (R02295, EC 2.4.2.1). Catalysed by purine-nucleoside phosphorylase: J5A65_09575.
Deamino-NAD+ => Nicotinate D-ribonucleotide. Deamino-NAD+ + H2O <=> AMP + Nicotinate D-ribonucleotide (R03004, EC 3.6.1.22). Catalysed by NAD+ diphosphatase: nudC (J5A65_07415).
Nicotinamide => Nicotinate. Nicotinamide + H2O <=> Nicotinate + Ammonia (R01268, EC 3.5.1.19). Catalysed by nicotinamidase/pyrazinamidase: J5A65_05780.
NAD+ => Nicotinamide D-ribonucleotide. NAD+ + H2O <=> AMP + Nicotinamide D-ribonucleotide (R00103, EC 3.6.1.22). Catalysed by NAD+ diphosphatase: nudC.
Nicotinamide D-ribonucleotide <=> NAD+. ATP + Nicotinamide D-ribonucleotide <=> Diphosphate + NAD+ (R00137, EC 2.7.7.18). Catalysed by nicotinate-nucleotide adenylyltransferase: nadD.
NAD+ => NADP+. ATP + NAD+ <=> ADP + NADP+ (R00104, EC 2.7.1.23). Catalysed by NAD+ kinase: J5A65_05770.
NAD+ => Nicotinamide. NAD+ + Histone N6-acetyl-L-lysine + H2O <=> Nicotinamide + Histone-L-lysine + O-Acetyl-ADP-ribose + H+ (R10633, EC 2.3.1.286). Catalysed by NAD-dependent protein deacetylase/lipoamidase: J5A65_07135.
NAD+ => Nicotinamide. NAD+ + Protein N6-acetyl-L-lysine + H2O <=> Nicotinamide + Protein lysine + O-Acetyl-ADP-ribose + H+ (R10634, EC 2.3.1.286). Catalysed by NAD-dependent protein deacetylase/lipoamidase: J5A65_07135.
NAD+ <=> NADP+. NADPH + NAD+ + H+ <=> NADP+ + NADH + H+ (R13176, EC 7.1.1.1). Catalysed by proton-translocating NAD(P)+ transhydrogenase subunit alpha: J5A65_03860; proton-translocating NAD(P)+ transhydrogenase subunit beta: J5A65_03865.
Nicotinamide D-ribonucleotide => Nicotinamide-beta-riboside. Nicotinamide D-ribonucleotide + H2O <=> Nicotinamide-beta-riboside + Orthophosphate (R02323, EC 3.1.3.5). Catalysed by 5'-nucleotidase: J5A65_02095, J5A65_06760; 5'-nucleotidase: J5A65_00130.
Nicotinamide-beta-riboside <=> Nicotinamide. Nicotinamide-beta-riboside + Orthophosphate <=> Nicotinamide + alpha-D-Ribose 1-phosphate (R02294, EC 2.4.2.1). Catalysed by purine-nucleoside phosphorylase: J5A65_09575.

The pathway described above: Nicotinate and nicotinamide metabolism - Arachnia rubra
KEGG pathway arub00760
Class: Metabolism > Metabolism of cofactors and vitamins
